# ALG14
Organism: Homo sapiens
Evidence: text mining, prediction, high-throughput screens or automatic expansion of pathway diagrams; not curated as such by hand
Identifier: Q96F25
Protein name: UDP-N-acetylglucosamine transferase subunit ALG14

Text-mined or predicted regulation:
Transcription factors without a cited paper, each regulates transcription of ALG14: CEBPA [ARACNe-GTEx, PAZAR, DoRothEA confidence D]; CTCF, EGR1, ESR1, ETS1, FOXA1, FOXP1, GATA2, GATA3, HNF4A, MITF, STAT1 [PAZAR, DoRothEA confidence D]; MYBL2, RXRA, SOX10 [ReMap, DoRothEA confidence D]